Styrene degradation - Polaribacter cellanae
KEGG pathway pcea00643
Organism: Polaribacter cellanae (Prokaryotes > Bacteria > Bacteroidota > Polaribacter)
Derived from the reference map by orthology, which does not show that the pathway is active here.
Only part of this genome's gene assignments is listed here.
Class: Metabolism > Xenobiotics biodegradation and metabolism

[Reactions]
* Homogentisate => 4-Maleylacetoacetate. Homogentisate + Oxygen <=> 4-Maleylacetoacetate (R02519, EC 1.13.11.5). Catalysed by homogentisate 1,2-dioxygenase: J3359_07935.
* 4-Fumarylacetoacetate => Fumarate + Acetoacetate. Acetoacetate + Fumarate <=> 4-Fumarylacetoacetate + H2O (R01364, EC 3.7.1.2). Catalysed by fumarylacetoacetase: fahA (J3359_02445).
* Acrylamide => Acrylic acid. Acrylic acid + Ammonia <=> Acrylamide + H2O (R05551, EC 3.5.1.4). Catalysed by amidase: J3359_04930.
* 2-Phenylacetamide => Phenylacetic acid. 2-Phenylacetamide + H2O <=> Phenylacetic acid + Ammonia (R02540, EC 3.5.1.4). Catalysed by amidase: J3359_04930.
* Phenylacetonitrile => Phenylacetic acid. Phenylacetonitrile + 2 H2O <=> Phenylacetic acid + Ammonia (R07855, EC 3.5.5.1). Catalysed by nitrilase: J3359_14965.
